Methionine biosynthesis in Candidatus Bathyarchaeum

Genome GCA_020344315.1 (Other_Archaea); 3 of 10 orthologous groups present.

- ThrA, Homoserine dehydrogenase (COG0460; EC 1.1.1.3): JSW14_00610 (UCC58463.1, 341 aa)
  (1) L-homoserine + NAD(+) = L-aspartate 4-semialdehyde + NADH + H(+). (2) L-homoserine + NADP(+) = L-aspartate 4-semialdehyde + NADPH + H(+)
- MetE, Methionine synthase II (cobalamin-independent) (COG0620; EC 2.1.1.14): JSW14_03555 (UCC58988.1, 378 aa)
  5-methyltetrahydropteroyltri-L-glutamate + L-homocysteine = tetrahydropteroyltri-L-glutamate + L-methionine
- MetK2, Archaeal S-adenosylmethionine synthetase (COG1812; EC 2.5.1.6): JSW14_03130 (UCC58906.1, 403 aa)
  L-methionine + ATP + H2O = S-adenosyl-L-methionine + phosphate + diphosphate
Not found in this genome: MetA (COG1897), MetC (COG0626), MET2 (COG2021), MET17 (COG2873), MetH1 (COG0646), MetH2 (COG1410), MetK (COG0192)
